Histidine metabolism - Methanococcus aeolicus
KEGG pathway mae00340
Organism: Methanococcus aeolicus (Prokaryotes > Archaea > Methanobacteriota > Methanococcus)
Genes are placed on KEGG's reference pathway by orthology. The organism may not use every step.
Only part of this genome's gene assignments is listed here.
Class: Metabolism > Amino acid metabolism

Histidine biosynthesis, PRPP => histidine (module M00026, partly present):
Step 1: 5-Phospho-alpha-D-ribose 1-diphosphate <=> 1-(5-Phospho-D-ribosyl)-ATP. 1-(5-Phospho-D-ribosyl)-ATP + Diphosphate <=> ATP + 5-Phospho-alpha-D-ribose 1-diphosphate (R01071, EC 2.4.2.17). Catalysed by ATP phosphoribosyltransferase: Maeo_0137.
Step 2: 1-(5-Phospho-D-ribosyl)-ATP => Phosphoribosyl-AMP. 1-(5-Phospho-D-ribosyl)-ATP + H2O <=> Phosphoribosyl-AMP + Diphosphate (R04035, EC 3.6.1.31). Catalysed by phosphoribosyl-ATP pyrophosphohydrolase: Maeo_0169.
Step 3: Phosphoribosyl-AMP => 5-(5-Phospho-D-ribosylaminoformimino)-1-(5-phosphoribosyl)-imidazole-4-carboxamide. Phosphoribosyl-AMP + H2O <=> 5-(5-Phospho-D-ribosylaminoformimino)-1-(5-phosphoribosyl)-imidazole-4-carboxamide (R04037, EC 3.5.4.19). Catalysed by phosphoribosyl-AMP cyclohydrolase: Maeo_0051.
Step 4: 5-(5-Phospho-D-ribosylaminoformimino)-1-(5-phosphoribosyl)-imidazole-4-carboxamide <=> N-(5'-Phospho-D-1'-ribulosylformimino)-5-amino-1-(5''-phospho-D-ribosyl)-4-imidazolecarboxamide (R04640, EC 5.3.1.16). Catalysed by phosphoribosylformimino-5-aminoimidazole carboxamide ribotide isomerase: Maeo_1200, Maeo_1218.
Step 5: N-(5'-Phospho-D-1'-ribulosylformimino)-5-amino-1-(5''-phospho-D-ribosyl)-4-imidazolecarboxamide => D-erythro-1-(Imidazol-4-yl)glycerol 3-phosphate. N-(5'-Phospho-D-1'-ribulosylformimino)-5-amino-1-(5''-phospho-D-ribosyl)-4-imidazolecarboxamide + L-Glutamine <=> D-erythro-1-(Imidazol-4-yl)glycerol 3-phosphate + 1-(5'-Phosphoribosyl)-5-amino-4-imidazolecarboxamide + L-Glutamate (R04558, EC 4.3.2.10). Catalysed by imidazole glycerol-phosphate synthase subunit HisF: Maeo_0738; imidazole glycerol-phosphate synthase subunit HisH: Maeo_0185.
Step 6: D-erythro-1-(Imidazol-4-yl)glycerol 3-phosphate => 3-(Imidazol-4-yl)-2-oxopropyl phosphate. D-erythro-1-(Imidazol-4-yl)glycerol 3-phosphate <=> 3-(Imidazol-4-yl)-2-oxopropyl phosphate + H2O (R03457, EC 4.2.1.19). Catalysed by imidazoleglycerol-phosphate dehydratase: Maeo_0141.
Step 7: 3-(Imidazol-4-yl)-2-oxopropyl phosphate <=> L-Histidinol phosphate. L-Histidinol phosphate + 2-Oxoglutarate <=> 3-(Imidazol-4-yl)-2-oxopropyl phosphate + L-Glutamate (R03243, EC 2.6.1.9). Catalysed by histidinol-phosphate aminotransferase: Maeo_0250.
Step 8: L-Histidinol phosphate => L-Histidinol. Reaction R03013.
Step 9: L-Histidinol => L-Histidinal. L-Histidinol + NAD+ <=> L-Histidinal + NADH + H+ (R03012, EC 1.1.1.23). Catalysed by histidinol dehydrogenase: Maeo_0863.
Step 10: L-Histidinal => L-Histidine. L-Histidinal + H2O + NAD+ <=> L-Histidine + NADH + H+ (R01163, EC 1.1.1.23). Catalysed by histidinol dehydrogenase: Maeo_0863.
